A KEGG organism pathway
Organism: Toxoplasma gondii (Eukaryotes > Protists > Alveolates > Apicomplexans)
Projected from a reference pathway through KEGG orthologs, so not all of it need apply to this organism.

[Interactions and regulation (reference wiring, genes placed by orthology)]
* Key: -> activation, -| inhibition, => induced expression, =| repressed expression, --- binding, -+- dissociation, ..> indirect effect, -/- lost interaction, ... state change.
* TGME49_249610 --- TGME49_289560; TGME49_291820
* TGME49_285200 --- the complex of TGME49_313350 + TGME49_310700
* TGME49_310050/TGME49_265530 --- TGME49_224850
* TGME49_304710 --- the complex of TGME49_291820 + TGME49_246040 + TGME49_315720
* the complex of TGME49_291820 + TGME49_246040 + TGME49_315720 --- TGME49_320570
* TGME49_320570 --- TGME49_224850
* TGME49_222070 --- TGME49_254450

[Genes]
* TGME49_249610 (7899471): hypothetical protein [K12882]
* TGME49_289560 (7897754): RNA recognition motif-containing protein [K12883]
* TGME49_315720 (7895534): Smg-4/UPF3 family protein [K14328]
* TGME49_233230 (7899806): RNA-binding protein 8A family protein [K12876]
* TGME49_267420 (7900922): mago nashi family protein 2, putative [K12877]
* TGME49_256770 (7897236): eukaryotic translation initiation factor 4A, isoform 3, putative [K13025; EC 5.6.2.7]
* TGME49_291330 (7896516): RNA recognition motif-containing protein [K12881]
* TGME49_220860 (7899959): DEAD/DEAH box helicase [K18655; EC 5.6.2.7]
* TGME49_259172 (7894804): hypothetical protein [K18723]
* DDX39 (7898510): DEAD (Asp-Glu-Ala-Asp) box polypeptide DDX39 [K12812; EC 5.6.2.7]
* TGME49_311750 (7900438): mago binding protein [K14294]
* TGME49_311160 (7897335): PWI domain-containing protein [K13171]
* TGME49_211020 (7900966): RNA recognition motif-containing protein [K14396]
* TGME49_221190 (7895234): mrna cleavage factor family protein, putative [K14397]
* TGME49_226080 (7896090): polyA polymerase [K14376; EC 2.7.7.19]
* TGME49_294700 (7900258): polynucleotide 5'-hydroxyl-kinase [K14399; EC 2.7.1.78]
* TGME49_285200 (7896187): cleavage and polyadenylation specifity factor protein [K14403; EC 3.1.27.-]
* TGME49_313350 (7895700): hypothetical protein [K14962]
* TGME49_310700 (7895560): serine/threonine phosophatase PP1 [K06269; EC 3.1.3.16]
* TGME49_283740 (7896913): RNA recognition motif-containing protein [K14407]
* TGME49_230010 (7900620): hypothetical protein [K14408]
* TGME49_310050 (7895729): RNA recognition motif-containing protein [K14411]
* TGME49_265530 (7898117): RNA recognition motif-containing protein [K14411]
* TGME49_224850 (7897639): polyadenylate binding protein, putative [K13126]
* TGME49_304710 (7893862): eukaryotic peptide chain release factor, putative [K03265]
* TGME49_320570 (7900859): elongation factor Tu, putative [K03267]
* TGME49_291820 (7896460): RNA helicase (UPF2 interacting domain) protein [K14326; EC 5.6.2.5, 5.6.2.3]
* TGME49_246040 (7897946): MIF4G domain-containing protein [K14327]
* TGME49_224220 (7896355): serine/threonine-protein phosphatase PP2A catalytic subunit [K04382; EC 3.1.3.16]
* TGME49_215170 (7900777): serine/threonine-protein phosphatase 2A catalytic subunit beta isoform, putative [K04382; EC 3.1.3.16]
* TGME49_315670 (7896032): HEAT repeat-containing protein [K03456]
* TGME49_200400 (7895877): hypothetical protein [K11583]
* TGME49_246510 (7895999): protein phosphatase 2a regulatory B subunit (b56 family) protein [K11584]
* TGME49_222070 (7895631): elongation factor Tu GTP binding domain-containing protein [K14416]
* TGME49_254450 (7900080): Pelota, putative [K06965]

The pathway described above: mRNA surveillance pathway - Toxoplasma gondii
KEGG pathway tgo03015
Class: Genetic Information Processing > Translation
